Clusters of the STRING functional association network
Organism: Bacillus mycoides
Each line gives the genes, then the name.

ARJ22618.1, ARJ22619.1, ARJ22621.1, ARJ22622.1, B7492_16980 -> Mixed, incl. methylmalonyl-CoA epimerase activity, and Nucleotidyltransferase domain
ctsR, ARJ19865.1, mcsB, clpC, radA, disA, ARJ19870.1, groS, groL, ARJ20131.1, clpB, ARJ21568.1, ARJ21569.1, ARJ21570.1, ARJ21787.1, ARJ21910.1, ARJ21945.1, ARJ22388.1, clpP, hslU, hslV, xerD, trmFO, dnaJ, dnaK, grpE, hrcA, clpX, ARJ24369.1, clpP-2 -> Mixed, incl. Chaperone, and Proteolysis involved in protein catabolic process
ARJ21198.1, ARJ21199.1, ARJ21200.1, ARJ23057.1, ARJ23058.1 -> Mixed, incl. Citrate transporter-like domain, and Metallopeptidase activity
ctsR, ARJ19865.1, mcsB, clpC, radA, disA, ARJ19870.1, groS, groL, clpB, ARJ21568.1, ARJ21569.1, ARJ21570.1, ARJ21910.1, ARJ21945.1, ARJ22388.1, clpP, dnaJ, dnaK, grpE, hrcA, clpX, ARJ24369.1, clpP-2 -> Mixed, incl. Protein folding, and ATP-dependent peptidase activity
ARJ22513.1, ARJ22514.1, ARJ22515.1, ARJ22516.1, ARJ22517.1, ARJ22518.1 -> Mixed, incl. Transglycosylase-associated protein, and Penicillin binding
groS, groL, clpB, ARJ21568.1, ARJ21569.1, ARJ21570.1, ARJ21910.1, ARJ21945.1, ARJ22388.1, clpP, dnaJ, dnaK, grpE, hrcA, clpX, ARJ24369.1, clpP-2 -> Protein folding chaperone, and ATP-dependent peptidase activity
B7492_03595, ARJ20394.1, ARJ20686.1, ARJ20839.1, ARJ20840.1, ARJ20970.1, ARJ20971.1, ARJ20972.1, ARJ21352.1, ARJ21353.1, ARJ21354.1, ARJ21356.1, ARJ21357.1, ARJ21458.1, ARJ21459.1, ARJ21830.1, ARJ21831.1, ARJ25126.1, ARJ23008.1, ARJ23009.1, ARJ23815.1, ARJ23816.1, ARJ23817.1, ARJ23818.1, ARJ23819.1, ARJ24241.1, ARJ24242.1, ARJ24243.1, ARJ24244.1, ARJ24246.1, ARJ24247.1, ARJ24248.1, ARJ24249.1 -> Mixed, incl. Sigma factor activity, and Acetoin catabolic process
B7492_03595, ARJ20394.1, ARJ20686.1, ARJ20839.1, ARJ20840.1, ARJ20970.1, ARJ20971.1, ARJ20972.1, ARJ21352.1, ARJ21353.1, ARJ21354.1, ARJ21356.1, ARJ21357.1, ARJ21458.1, ARJ21459.1, ARJ21830.1, ARJ21831.1, ARJ25126.1, ARJ23008.1, ARJ23009.1, ARJ24241.1, ARJ24242.1, ARJ24243.1, ARJ24244.1, ARJ24246.1, ARJ24247.1, ARJ24248.1, ARJ24249.1 -> Mixed, incl. Sigma factor activity, and Acetoin catabolic process
B7492_03595, ARJ20394.1, ARJ20686.1, ARJ20839.1, ARJ20840.1, ARJ20970.1, ARJ20971.1, ARJ20972.1, ARJ21352.1, ARJ21353.1, ARJ21354.1, ARJ21356.1, ARJ21357.1, ARJ21458.1, ARJ21459.1, ARJ21830.1, ARJ21831.1, ARJ25126.1, ARJ23008.1, ARJ23009.1 -> Mixed, incl. Sigma factor activity, and Putative zinc-finger
B7492_03595, ARJ20394.1, ARJ20686.1, ARJ20839.1, ARJ20840.1, ARJ20970.1, ARJ20971.1, ARJ20972.1, ARJ21458.1, ARJ21459.1, ARJ21830.1, ARJ21831.1, ARJ23008.1, ARJ23009.1 -> Mixed, incl. Sigma-70, region 4, and Domain of unknown function (DUF4179)
B7492_03595, ARJ20394.1, ARJ20839.1, ARJ20840.1, ARJ21830.1, ARJ21831.1 -> Mixed, incl. RNA polymerase sigma-70 like, and Putative zinc-finger
groS, groL, clpB, clpP, dnaJ, dnaK, grpE, hrcA, clpX, ARJ24369.1, clpP-2 -> Protein folding chaperone, and ClpP, histidine active site
ARJ21352.1, ARJ21353.1, ARJ21354.1, ARJ21356.1, ARJ21357.1 -> Mixed, incl. Domain of unknown function DUF218, and Bacterial PH domain
ARJ24241.1, ARJ24242.1, ARJ24243.1, ARJ24244.1, ARJ24246.1, ARJ24247.1, ARJ24248.1, ARJ24249.1 -> Mixed, incl. Acetoin catabolic process, and Maltose acetyltransferase
groS, groL, dnaJ, dnaK, grpE, hrcA -> Protein folding chaperone, and Stress response
ARJ23815.1, ARJ23816.1, ARJ23817.1, ARJ23818.1, ARJ23819.1 -> Mixed, incl. Viral latency, and Sigma factor activity
ecfA, ecfA-2, ecfT, truA, B7492_01055, ARJ19957.1, ARJ19958.1, ARJ19959.1, ARJ19960.1, pXO2-66, ARJ19965.1, ARJ19990.1, B7492_01255, ARJ19994.1, ARJ19995.1, ARJ19996.1, ARJ20660.1, ARJ20661.1, ARJ20662.1, ARJ20663.1, ARJ20664.1, B7492_06545, ARJ20909.1, ARJ20910.1, ARJ20911.1, ARJ20912.1, ARJ20914.1, fmnP, B7492_09975, ARJ21708.1, ARJ21962.1, ARJ21963.1, ARJ22062.1, ARJ22063.1, ARJ22344.1, ARJ22345.1, ccmA-5, ARJ22347.1, ARJ22476.1, ykfC, ykfB, ARJ22479.1, ARJ22480.1, ARJ22481.1, ARJ22482.1, ARJ22861.1, ccmA-7, ARJ22863.1, ARJ22864.1, ARJ22865.1, ARJ23142.1, ARJ23143.1, ARJ23144.1, ARJ23145.1, ARJ23182.1, ARJ24251.1, ARJ25208.1, ARJ24443.1, ARJ24528.1 -> Mixed, incl. Amide transport, and Nickel cation transmembrane transporter activity
B7492_01055, ARJ19957.1, ARJ19958.1, ARJ19959.1, ARJ19960.1, pXO2-66, ARJ19965.1, ARJ19990.1, B7492_01255, ARJ19994.1, ARJ19995.1, ARJ19996.1, ARJ20660.1, ARJ20661.1, ARJ20662.1, ARJ20663.1, ARJ20664.1, B7492_06545, ARJ20909.1, ARJ20910.1, ARJ20911.1, ARJ20912.1, ARJ20914.1, B7492_09975, ARJ21708.1, ARJ21962.1, ARJ21963.1, ARJ22062.1, ARJ22063.1, ARJ22476.1, ykfC, ykfB, ARJ22479.1, ARJ22480.1, ARJ22481.1, ARJ22482.1, ARJ23142.1, ARJ23143.1, ARJ23144.1, ARJ23145.1, ARJ24251.1, ARJ25208.1 -> Peptide transport, and Nickel cation transmembrane transporter activity
B7492_01055, ARJ19957.1, ARJ19958.1, ARJ19959.1, ARJ19960.1, pXO2-66, ARJ19965.1, ARJ19990.1, B7492_01255, ARJ19994.1, ARJ19995.1, ARJ19996.1, ARJ20660.1, ARJ20661.1, ARJ20662.1, ARJ20663.1, ARJ20664.1, B7492_06545, ARJ20909.1, ARJ20910.1, ARJ20911.1, ARJ20912.1, ARJ20914.1, ARJ21708.1, ARJ21962.1, ARJ21963.1, ARJ22062.1, ARJ22063.1, ARJ23144.1, ARJ23145.1, ARJ24251.1, ARJ25208.1 -> Peptide transport, and Nickel cation transmembrane transporter activity
B7492_01055, ARJ19957.1, ARJ19958.1, ARJ19959.1, ARJ19960.1, pXO2-66, ARJ19965.1, ARJ19990.1, B7492_01255, ARJ19994.1, ARJ19995.1, ARJ19996.1, ARJ20660.1, ARJ20661.1, ARJ20662.1, ARJ20663.1, ARJ20664.1, ARJ21962.1, ARJ21963.1, ARJ22062.1, ARJ22063.1, ARJ24251.1, ARJ25208.1 -> Mixed, incl. Nickel cation transmembrane transporter activity, and Oligopeptide/dipeptide transporter, C-terminal region
ARJ19990.1, B7492_01255, ARJ19994.1, ARJ19995.1, ARJ19996.1, ARJ20660.1, ARJ20661.1, ARJ20662.1, ARJ20663.1, ARJ20664.1, ARJ21962.1, ARJ21963.1, ARJ22062.1, ARJ22063.1, ARJ24251.1, ARJ25208.1 -> Nickel cation transmembrane transporter activity, and Oligopeptide/dipeptide ABC transporter, C-terminal
ARJ19990.1, B7492_01255, ARJ19994.1, ARJ19995.1, ARJ19996.1, ARJ20660.1, ARJ20661.1, ARJ20662.1, ARJ20663.1, ARJ20664.1 -> Oligopeptide/dipeptide ABC transporter, C-terminal, and Nickel cation transmembrane transporter activity
ARJ19990.1, B7492_01255, ARJ19994.1, ARJ19995.1, ARJ19996.1 -> Oligopeptide/dipeptide ABC transporter, C-terminal, and Oligopeptide transport permease C-like, N-terminal domain
ARJ20660.1, ARJ20661.1, ARJ20662.1, ARJ20663.1, ARJ20664.1 -> Oligopeptide/dipeptide ABC transporter, C-terminal, and ABC transporter type 1, GsiC-like, N-terminal domain
ARJ21962.1, ARJ21963.1, ARJ22062.1, ARJ22063.1, ARJ24251.1, ARJ25208.1 -> Mixed, incl. Nickel cation transmembrane transporter activity, and Peptide transmembrane transporter activity
B7492_01055, ARJ19957.1, ARJ19958.1, ARJ19959.1, ARJ19960.1 -> Peptide transport
B7492_06545, ARJ20909.1, ARJ20910.1, ARJ20911.1, ARJ20912.1 -> beta-Lactam resistance
ARJ22476.1, ykfC, ykfB, ARJ22479.1, ARJ22480.1, ARJ22481.1, ARJ22482.1 -> Mixed, incl. Dipeptide epimerase, and Domain of unknown function (DUF3870)
ecfA, ecfA-2, ecfT, truA, ARJ22344.1, ARJ22345.1, ccmA-5, ARJ22347.1, ARJ22861.1, ccmA-7, ARJ22863.1, ARJ22864.1, ARJ22865.1, ARJ23182.1, ARJ24528.1 -> Mixed, incl. ABC transporter, CbiO/EcfA subunit, and Cobalt transport protein
ecfA, ecfA-2, ecfT, truA, ARJ23182.1, ARJ24528.1 -> BioY family, and ABC transporter, CbiO/EcfA subunit
ARJ22861.1, ccmA-7, ARJ22863.1, ARJ22864.1, ARJ22865.1 -> Domain of unknown function (DUF4430), and ECF-type riboflavin transporter, S component
azr, ARJ21968.1, ARJ21969.1, proV, ARJ21971.1, ARJ21972.1, ARJ21973.1, ARJ21974.1, ARJ21975.1, ARJ21976.1, ARJ22424.1, proV-2, ARJ22426.1, ARJ25220.1, ARJ24805.1, ARJ25002.1 -> Mixed, incl. Quaternary ammonium group transmembrane transporter activity, and BCCT, betaine/carnitine/choline family transporter
azr, ARJ21968.1, ARJ21969.1, proV, ARJ21971.1, ARJ21972.1, ARJ21973.1, ARJ21974.1, ARJ21975.1, ARJ21976.1 -> Mixed, incl. Alkanesulfonate catabolic process, and ATPase, dynein-related, AAA domain
azr, ARJ21968.1, ARJ21969.1, proV, ARJ21971.1 -> Mixed, incl. Alkanesulfonate catabolic process, and Glycine betaine transport ATP-binding subunit
ARJ21972.1, ARJ21973.1, ARJ21974.1, ARJ21975.1, ARJ21976.1 -> Mixed, incl. ATPase, dynein-related, AAA domain, and Amino acid/polyamine transporter I
ARJ22424.1, proV-2, ARJ22426.1, ARJ25220.1, ARJ25002.1 -> Quaternary ammonium group transmembrane transporter activity, and BCCT, betaine/carnitine/choline family transporter
ARJ20181.1, ARJ20182.1, artP, ARJ20291.1, ARJ20384.1, ARJ20385.1, agcS, ARJ20387.1, ARJ20388.1, ARJ20389.1, ARJ20390.1, ARJ20391.1, ARJ20392.1, tcyA, tcyB, tcyC, ARJ20958.1, putP, ARJ20960.1, gltT, ARJ21186.1, ARJ25088.1, nhaC, gltT-2, ARJ21527.1, ARJ21917.1, agcS-2, lepB-3, pcp, ARJ22694.1, ARJ22695.1, pxpA, ARJ22697.1, kipI, ARJ22699.1, lepB-4, cutC, ARJ22702.1, ARJ23708.1, ARJ23709.1, ARJ23710.1, artM, artQ, artP-2, AgcS, agcS-4 -> Mixed, incl. Amino acid transmembrane transport, and Amino acid ABC transporter, permease protein, 3-TM domain
ARJ20291.1, ARJ20958.1, putP, ARJ20960.1, gltT, ARJ21186.1, ARJ25088.1, nhaC, gltT-2, ARJ21527.1, ARJ21917.1, agcS-2, lepB-3, pcp, ARJ22694.1, ARJ22695.1, pxpA, ARJ22697.1, kipI, ARJ22699.1, lepB-4, cutC, ARJ22702.1, AgcS, agcS-4 -> Mixed, incl. Sodium ion transport, and Sodium:dicarboxylate symporter, conserved site
ARJ20958.1, putP, ARJ20960.1, gltT, ARJ21186.1, ARJ25088.1, nhaC, gltT-2, ARJ21527.1, ARJ21917.1, agcS-2, AgcS, agcS-4 -> Sodium ion transport, and Sodium:dicarboxylate symporter, conserved site
gltT, gltT-2, agcS-2, AgcS, agcS-4 -> Alanine transport, and Sodium:dicarboxylate symporter, conserved site
